Path2Models BMID000000140971: Methane metabolism
Organism: Neurospora crassa (strain ATCC 24698 / 74-OR23-1A / CBS 708.71 / DSM 1257 / FGSC 987)
24 reactions and 33 genes.
The model assigns no subsystems; reactions are grouped by the KEGG pathway of their KEGG reaction, so a group may be only a fragment of its pathway. Arrows are two-way because the pipeline did not curate directions.

1. D-fructose-1,6-bisphosphate D-glyceraldehyde-3-phosphate-lyase (glycerone-phosphate-forming), EC 4.1.2.13
   D-fructofuranose 1,6-bisphosphate(4-) <=> D-glyceraldehyde 3-phosphate + glycerone phosphate  (intracellular)
   Genes: NCU04401 or fba [NCU07807]
   KEGG R01068, R01070

2. ATP:glycerone phosphotransferase, EC 2.7.1.29
   H(+) + ADP + glycerone phosphate <=> ATP + glycerone  (intracellular)
   Genes: dak-1 [NCU03779]
   KEGG R01011

3. ATP:D-fructose-6-phosphate 1-phosphotransferase, EC 2.7.1.11
   H(+) + D-fructofuranose 1,6-bisphosphate(4-) + ADP <=> ATP + beta-D-fructofuranose 6-phosphate(2-)  (intracellular)
   Genes: emp-3 [NCU00629] or fbp-1 [NCU04797]
   KEGG R00756, R04779

4. D-Fructose-1,6-bisphosphate 1-phosphohydrolase, EC 3.1.3.11
   H2O + D-fructofuranose 1,6-bisphosphate(4-) <=> beta-D-fructofuranose 6-phosphate(2-) + phosphate  (intracellular)
   Genes: fbp-1 [NCU04797] or emp-3 [NCU00629]
   KEGG R00762, R04780

5. Acetate:CoA ligase (AMP-forming), EC 6.2.1.1
   diphosphate(3-) + AMP + acetyl-CoA(4-) <=> CoA + acetate + ATP  (intracellular)
   Genes: acu-5 [NCU06836]
   KEGG R00235

6. ATP:acetate phosphotransferase, EC 2.7.2.1, 2.7.2.15
   acetyl phosphate(2-) + ADP <=> acetate + ATP  (intracellular)
   Genes: NCU02712
   KEGG R00315

7. 3-Phosphoserine:2-oxoglutarate aminotransferase, EC 2.6.1.52
   2-oxoglutarate + O-phospho-L-serine <=> 3-phospho-hydroxypyruvate + L-glutamate  (intracellular)
   Genes: ser-7 [NCU01429]
   KEGG R04173

8. 3-Phospho-D-glycerate:NAD+ 2-oxidoreductase, EC 1.1.1.95
   H(+) + NADH(2-) + 3-phospho-hydroxypyruvate <=> 3-phospho-D-glycerate + NAD(+)  (intracellular)
   Genes: NCU01439
   KEGG R01513

9. 2-Phospho-D-glycerate 2,3-phosphomutase, EC 5.4.2.1, 5.4.2.4
   3-phospho-D-glycerate <=> 2-phospho-D-glycerate  (intracellular)
   Genes: emp-6 [NCU02252] or NCU11201
   KEGG R01518

10. 2-phospho-D-glycerate hydro-lyase (phosphoenolpyruvate-forming), EC 4.2.1.11
   H2O + phosphoenolpyruvate <=> 2-phospho-D-glycerate  (intracellular)
   Genes: NCU01870 or emp-7 [NCU10042]
   KEGG R00658

11. (S)-malate:NAD+ oxidoreductase, EC 1.1.1.299, 1.1.1.37, 1.1.1.38
   H(+) + NADH(2-) + oxaloacetate <=> NAD(+) + (S)-malate  (intracellular)
   Genes: tca-15 [NCU04899] or tca-16 [NCU06211]
   KEGG R00342

12. Formate:NAD+ oxidoreductase, EC 1.2.1.2
   formate + NAD(+) <=> NADH(2-) + CO(2)  (intracellular)
   Genes: fdh [NCU03813]
   KEGG R00519

13. pyruvate:ferredoxin 2-oxidoreductase (CoA-acetylating), EC 1.2.7.-, 1.2.7.1
   H(+) + CO(2) + reduced ferredoxin + acetyl-CoA(4-) <=> CoA + oxidized ferredoxin + pyruvate  (intracellular)
   Genes: NCU02407 or ace-3 [NCU03004] or ace-2 [NCU06482] or ace-4 [NCU07659]
   KEGG R01196

14. ATP:pyruvate,water phosphotransferase, EC 2.7.9.2
   H2O + pyruvate + ATP <=> 2 H(+) + AMP + phosphoenolpyruvate + phosphate  (intracellular)
   Genes: ace-8 [NCU06075]
   KEGG R00199

15. phosphate:oxaloacetate carboxy-lyase (adding phosphate;phosphoenolpyruvate-forming), EC 4.1.1.31
   H(+) + oxaloacetate + phosphate <=> CO(2) + H2O + phosphoenolpyruvate  (intracellular)
   Genes: acu-6 [NCU09873]
   KEGG R00345

16. S-(hydroxymethyl)glutathione dehydrogenase, EC 1.-.-.-, 1.1.1.284
   H(+) + NADH(2-) + S-formylglutathionate(1-) <=> S-(hydroxymethyl)glutathione(1-) + NAD(+)  (intracellular)
   Genes: NCU06652
   KEGG R06983

17. methanol:NAD+ oxidoreductase, EC 1.1.1.244
   H(+) + NADH(2-) + formaldehyde <=> methanol + NAD(+)  (intracellular)
   Genes: cat-3 [NCU00355] or cat-4 [NCU05169] or cat-2 [NCU05770] or cat-1 [NCU08791]
   KEGG R00605

18. Methanol:oxygen oxidereductase, EC 1.1.3.13
   hydrogen peroxide + formaldehyde <=> methanol + dioxygen  (intracellular)
   Genes: cat-3 [NCU00355] or cat-4 [NCU05169] or cat-2 [NCU05770] or cat-1 [NCU08791]
   KEGG R00608

19. methanol:ferricytochrome-c oxidoreductase, EC 1.1.2.7
   2 H(+) + 2 ferrocytochrome c + formaldehyde <=> methanol + 2 ferricytochrome c  (intracellular)
   Genes: cat-3 [NCU00355] or cat-4 [NCU05169] or cat-2 [NCU05770] or cat-1 [NCU08791]
   KEGG R01146

20. O-phospho-L-serine phosphohydrolase, EC 3.1.3.2, 3.1.3.26, 3.1.3.3, 3.1.3.8
   H2O + O-phospho-L-serine <=> L-serine + phosphate  (intracellular)
   Genes: NCU02004
   KEGG R00582

21. L-Serine:glyoxylate aminotransferase, EC 2.6.1.45
   L-serine + glyoxylate <=> glycine + 3-hydroxypyruvate  (intracellular)
   Genes: NCU01821 or for [NCU02274] or NCU05805
   KEGG R00588

22. 5,10-Methylenetetrahydrofolate:glycine hydroxymethyltransferase, EC 2.1.2.1
   (6R)-5,10-methylenetetrahydrofolate + H2O + glycine <=> L-serine + (6S)-5,6,7,8-tetrahydrofolate  (intracellular)
   Genes: for [NCU02274] or NCU05805 or NCU02727
   KEGG R00945

23. 5,10-methylenetetrahydromethanopterin:glycine hydroxymethyltransferase, EC 2.1.2.-, 2.1.2.1
   H2O + glycine + 5,10-methylenetetrahydromethanopterin(3-) <=> L-serine + 5,6,7,8-tetrahydromethanopterin(3-)  (intracellular)
   Genes: for [NCU02274] or NCU05805
   KEGG R09099

24. S-Formylglutathione hydrolase, EC 3.1.2.12
   H2O + S-formylglutathionate(1-) <=> H(+) + formate + glutathione  (intracellular)
   Genes: NCU00173
   KEGG R00527